Protein modification > lipidation > glycophosphatidylinositol (GPI) anchor addition > GPI transamidase complex > component PIG-U
Zoysia japonica ssp. nagirizaki, MapMan bin assignment (PLAZA 5.0)

Identifier: 18.3.4.2.4
Parent bin: Protein modification > lipidation > glycophosphatidylinositol (GPI) anchor addition > GPI transamidase complex

Genes assigned to this bin (2):
- Zjn_sc00007.1.g08540.1.sm.mkhc
- Zjn_sc00022.1.g05020.1.sm.mkhc
